Isoleucine, leucine, valine biosynthesis in Buttiauxella 3AFRM03

Genome GCF_003675305.1 (Gammaproteobacteria); 11 of 11 orthologous groups present.

- IlvA, Threonine deaminase (COG1171; EC 4.3.1.19): D8682_RS14775 (WP_064541612.1, 514 aa), D8682_RS19410 (WP_121814919.1, 328 aa)
  L-threonine = 2-oxobutanoate + NH4(+)
- IlvB, Acetolactate synthase large subunit (COG0028; EC 2.2.1.6): D8682_RS07780 (WP_064548288.1, 573 aa), D8682_RS09730 (WP_121814156.1, 562 aa), D8682_RS11595 (WP_121814304.1, 574 aa), D8682_RS14795 (WP_121814590.1, 548 aa)
  2 pyruvate + H(+) = (2S)-2-acetolactate + CO2
- IlvH, Acetolactate synthase small subunit (COG0440; EC 2.2.1.6): D8682_RS09725 (WP_121814155.1, 93 aa), D8682_RS11590 (WP_064539950.1, 163 aa)
  2 pyruvate + H(+) = (2S)-2-acetolactate + CO2
- IlvC, Ketol-acid reductoisomerase (COG0059; EC 1.1.1.86): D8682_RS14765 (WP_064541606.1, 491 aa)
  (1) (2R)-2,3-dihydroxy-3-methylbutanoate + NADP(+) = (2S)-2-acetolactate + NADPH + H(+). (2) (2R,3R)-2,3-dihydroxy-3-methylpentanoate + NADP(+) = (S)-2-ethyl-2-hydroxy-3-oxobutanoate + NADPH + H(+)
- IlvD, Dihydroxyacid dehydratase (COG0129; EC 4.2.1.9): D8682_RS04770 (WP_064545912.1, 603 aa), D8682_RS14780 (WP_064541615.1, 616 aa), D8682_RS19000 (WP_121815735.1, 568 aa)
  (2R)-2,3-dihydroxy-3-methylbutanoate = 3-methyl-2-oxobutanoate + H2O
- LeuA, Isopropylmalate synthase (COG0119; EC 2.3.3.13): D8682_RS11610 (WP_064539954.1, 523 aa), D8682_RS20575 (WP_064543972.1, 556 aa)
  3-methyl-2-oxobutanoate + acetyl-CoA + H2O = (2S)-2-isopropylmalate + CoA + H(+)
- LeuC, 3-isopropylmalate dehydratase large subunit (COG0065; EC 4.2.1.33): D8682_RS11620 (WP_064539959.1, 466 aa)
  (2R,3S)-3-isopropylmalate = (2S)-2-isopropylmalate
- LeuD, 3-isopropylmalate dehydratase small subunit (COG0066; EC 4.2.1.33): D8682_RS11625 (WP_064539962.1, 201 aa)
  (2R,3S)-3-isopropylmalate = (2S)-2-isopropylmalate
- IlvE, Branched-chain amino acid aminotransferase (COG0115; EC 2.6.1.42): D8682_RS06540 (WP_121813860.1, 266 aa), D8682_RS14785 (WP_064541618.1, 310 aa)
  L-leucine + 2-oxoglutarate = 4-methyl-2-oxopentanoate + L-glutamate
- AspB, Alanine aminotransferase (COG0436; EC 2.6.1.2): D8682_RS01980 (WP_064547106.1, 389 aa), D8682_RS22075 (WP_064544633.1, 401 aa), D8682_RS22605 (WP_064544813.1, 404 aa)
  L-alanine + 2-oxoglutarate = pyruvate + L-glutamate
- TyrB, Aromatic amino acid transferase (COG1448; EC 2.6.1.57): D8682_RS07515 (WP_064548196.1, 396 aa), D8682_RS13975 (WP_121814530.1, 397 aa)
  an aromatic L-alpha-amino acid + 2-oxoglutarate = an aromatic oxo-acid + L-glutamate
